# Carbon fixation in photosynthetic organisms - Aggregatimonas sangjinii
KEGG pathway asag00710
Organism: Aggregatimonas sangjinii (Prokaryotes > Bacteria > Bacteroidota > Aggregatimonas)
Genes are placed on KEGG's reference pathway by orthology. The organism may not use every step.
Class: Metabolism > Energy metabolism

CAM (Crassulacean acid metabolism), dark (module M00168, complete in this genome):
1) Phosphoenolpyruvate + CO2 => Oxaloacetate. Orthophosphate + Oxaloacetate <=> H2O + Phosphoenolpyruvate + CO2 (R00345, EC 4.1.1.31). Catalysed by phosphoenolpyruvate carboxylase: FGM00_03375.
2) Oxaloacetate => (S)-Malate. (S)-Malate + NAD+ <=> Oxaloacetate + NADH + H+ (R00342, EC 1.1.1.37). Catalysed by malate dehydrogenase: mdh (FGM00_12635).

Reductive pentose phosphate cycle (Calvin cycle) (module M00165, partly present):
1) CO2 + D-Ribulose 1,5-bisphosphate => 3-Phospho-D-glycerate. Reaction R00024. No gene is listed for this step.
2) 3-Phospho-D-glycerate => 3-Phospho-D-glyceroyl phosphate. ATP + 3-Phospho-D-glycerate <=> ADP + 3-Phospho-D-glyceroyl phosphate (R01512, EC 2.7.2.3). Catalysed by phosphoglycerate kinase: FGM00_17795.
3) 3-Phospho-D-glyceroyl phosphate => D-Glyceraldehyde 3-phosphate. D-Glyceraldehyde 3-phosphate + Orthophosphate + NAD+ <=> 3-Phospho-D-glyceroyl phosphate + NADH + H+ (R01061, EC 1.2.1.12). Catalysed by glyceraldehyde 3-phosphate dehydrogenase (phosphorylating): gap (FGM00_03130), gap (FGM00_05835), FGM00_09270.
4) D-Glyceraldehyde 3-phosphate <=> Glycerone phosphate (R01015, EC 5.3.1.1). Catalysed by triosephosphate isomerase (TIM): FGM00_12470.
5) D-Glyceraldehyde 3-phosphate + Glycerone phosphate => D-Fructose 1,6-bisphosphate. D-Fructose 1,6-bisphosphate <=> Glycerone phosphate + D-Glyceraldehyde 3-phosphate (R01068, EC 4.1.2.13). Catalysed by fructose-bisphosphate aldolase, class II: fbaA (FGM00_02740).
6) D-Fructose 1,6-bisphosphate => D-Fructose 6-phosphate. D-Fructose 1,6-bisphosphate + H2O <=> D-Fructose 6-phosphate + Orthophosphate (R00762, EC 3.1.3.11). Catalysed by fructose-1,6-bisphosphatase I: FGM00_15290.
7) D-Fructose 6-phosphate + D-Glyceraldehyde 3-phosphate <=> D-Erythrose 4-phosphate + D-Xylulose 5-phosphate (R01067, EC 2.2.1.1). Catalysed by transketolase: FGM00_10795, FGM00_10800.
8) D-Erythrose 4-phosphate + Glycerone phosphate => Sedoheptulose 1,7-bisphosphate. Sedoheptulose 1,7-bisphosphate <=> Glycerone phosphate + D-Erythrose 4-phosphate (R01829, EC 4.1.2.13). Catalysed by fructose-bisphosphate aldolase, class II: fbaA.
9) From the product of step 7: D-Erythrose 4-phosphate + D-Fructose 6-phosphate => Sedoheptulose 7-phosphate + D-Glyceraldehyde 3-phosphate. Sedoheptulose 7-phosphate + D-Glyceraldehyde 3-phosphate <=> D-Erythrose 4-phosphate + D-Fructose 6-phosphate (R08575, EC 2.2.1.2). Catalysed by transaldolase: fsa (FGM00_08890).
10) From the product of step 8: Sedoheptulose 1,7-bisphosphate => Sedoheptulose 7-phosphate. Reaction R01845. No gene is listed for this step.
11) Sedoheptulose 7-phosphate + D-Glyceraldehyde 3-phosphate <=> D-Ribose 5-phosphate + D-Xylulose 5-phosphate (R01641, EC 2.2.1.1). Catalysed by transketolase: FGM00_10795, FGM00_10800.
12) D-Ribose 5-phosphate <=> D-Ribulose 5-phosphate (R01056, EC 5.3.1.6). Catalysed by ribose 5-phosphate isomerase B: FGM00_17915.
13) From the product of step 11: D-Xylulose 5-phosphate => D-Ribulose 5-phosphate. D-Ribulose 5-phosphate <=> D-Xylulose 5-phosphate (R01529, EC 5.1.3.1). Catalysed by ribulose-phosphate 3-epimerase: FGM00_02685.
14) D-Ribulose 5-phosphate => D-Ribulose 1,5-bisphosphate. Reaction R01523. No gene is listed for this step.

Further reactions:
- Oxaloacetate => Phosphoenolpyruvate. ATP + Oxaloacetate <=> ADP + Phosphoenolpyruvate + CO2 (R00341, EC 4.1.1.49). Catalysed by phosphoenolpyruvate carboxykinase (ATP): pckA (FGM00_00055).
- (S)-Malate <=> Pyruvate + CO2. (S)-Malate + NADP+ <=> Pyruvate + CO2 + NADPH + H+ (R00216, EC 1.1.1.40). Catalysed by malate dehydrogenase (oxaloacetate-decarboxylating)(NADP+): FGM00_14195.

Modules complete in this genome:
- CAM (Crassulacean acid metabolism), dark (M00168)
